ecYeastGEM (ecModels, model): Exchange and demand reactions
Organism: Saccharomyces cerevisiae S288C
516 reactions.

Boundary reactions, extracellular, leaves the system: (1->3)-beta-D-glucan; (R)-carnitine; (R)-lactate; (R)-mevalonate; (R)-pantothenate; (R,R)-2,3-butanediol; (S)-3-methyl-2-oxopentanoate; (S)-lactate; (S)-malate; 1-(sn-glycero-3-phospho)-1D-myo-inositol; 1-acylglycerophosphocholine; 2'-deoxyadenosine; 2'-deoxyguanosine; 2'-deoxyinosine; 2'-deoxyuridine; 2-isopropylmalate; 2-methylbutanal; 2-methylbutanol; 2-methylbutyl acetate; 2-oxoglutarate; 2-phenylethanol; 3-methylbutanal; 4-aminobenzoate; 5-aminolevulinate; 5-formyltetrahydrofolic acid; 7,8-diaminononanoate; 8-amino-7-oxononanoate; 9H-xanthine; acetaldehyde; acetate; adenine; adenosine 3',5'-bismonophosphate; adenosine; allantoate; allantoin; trehalose; alpha-D-glucosamine 6-phosphate; ammonium; biotin; carbon dioxide; choline; citrate; cytidine; cytosine; D-arabinose; D-fructose; D-galactose; D-galacturonate; D-glucitol; D-mannose; D-ribose; D-xylose; decanoate; deoxycytidine; dTTP; episterol; ergosterol; ethanol; ethanolamine; ethyl acetate; fecosterol; FMN; folate; formate; fumarate; gamma-aminobutyrate; glutathione disulfide; glutathione; glycerol; L-glycine; glycolaldehyde; glyoxylate; guanine; guanosine; H+; hexadecanal; hypoxanthine; indol-3-ylacetaldehyde; inosine; iron(2+); isoamyl acetate; isoamylol; isobutanol; isobutyl acetate; isobutyraldehyde; L-alanine; L-arabinitol; L-arabinose; L-arginine; L-asparagine; L-aspartate; L-cysteine; L-glucitol; L-glutamate; L-glutamine; L-histidine; L-homoserine; L-isoleucine; L-leucine; L-lysine; L-methionine; L-phenylalanine; L-proline; L-serine; L-sorbose; L-threonine; L-tryptophan; L-tyrosine; L-valine; lanosterol; laurate; maltose; myo-inositol; N,N'-diformyldityrosine; nicotinate; NMN; octanoate; ornithine; oxaloacetate; palmitate; palmitoleate; pectin; phenethyl acetate; phenylacetaldehyde; phosphate; potassium; putrescine; pyridoxine; pyruvate; riboflavin; S-adenosyl-L-methionine; S-methyl-L-methionine; sn-glycero-3-phosphocholine; sodium; spermidine; spermine; stearate; succinate; sucrose; sulphate; sulphite; taurine; TDP; thiamine; TMP; thymidine; tryptophol; uracil; urea; uridine.
Boundary reactions, extracellular, leaves the system: H2O; xanthosine; xylitol; zymosterol; 14-demethyllanosterol; ergosta-5,7,22,24(28)-tetraen-3beta-ol; butyrate; hexanoate; oleate; myristate; raffinose; melibiose; cysteamine; methanol; Ala-Gly; 3-oxalomalate(3-); 6-O-alpha-D-glucopyranosyl-D-fructofuranose; 5-dehydro-D-gluconate; D-tagatose; turanose; D-glucose 6-phosphate; alpha-maltotriose; D-glucose 1-phosphate; methyl alpha-D-glucopyranoside; D-Glucosamine; glycerone; Ala-Gln; Ala-Leu; Gly-Gln; Ala-His; Gly-Asn; Ala-Glu; Gly-Met; Ala-Asp; Gly-Glu; Ala-Thr; Met-Ala; L-citrulline; 2-aminobutanoate; choline phosphate; glycerol 1-phosphate; 2-phospho-D-glyceric acid; GMP; 3-phospho-serine; O-phosphonatooxy-D-serine(2-); diphosphate; triphosphate; phosphoenolpyruvate; N(omega)-phospho-L-arginine; carbamoyl phosphate; O-phosphoethanolamine; cysteamine S-phosphate; guanosine 2'-monophosphate; glycerol 2-phosphate(2-); 3'-GMP; 2-phosphoglycolate; 6-phospho-D-gluconate; D-mannose 6-phosphate; 2',3'-cyclic GMP; O(4)-phospho-L-tyrosine; O-phospho-L-threonine; 3-phosphonato-D-glycerate(3-); adenosine 2'-phosphate; 3'-AMP; 2',3'-cyclic AMP; D-mannose 1-phosphate; AMP; N(alpha)-acetyl-L-methionine; L-Methionine S-oxide; 3-sulfino-L-alanine; N-acetyl-L-cysteine; L-cysteate; 2-hydroxyethane-1-sulfonate; acetoacetate; N-acetyl-L-glutamate; UMP; CMP; thymidine 5'-monophosphate; thymidine 3'-monophosphate; cytidine 2'-phosphate; uridine 2'-phosphate; 3'-UMP; 2',3'-cyclic CMP; 2',3'-cyclic UMP; chloride; Cu2(+); Mn(2+); Zn(2+); Mg(2+); Ca(2+); ethyl hexanoate; ethyl octanoate; ethyl butanoate; hexyl acetate; ethyl decanoate; propanal; propanol; methional; methionol; (4-hydroxyphenyl)acetaldehyde; tyrosol; tyrosyl acetate; methionyl acetate; propyl acetate; ethyl propionate.
Boundary reactions, extracellular, closed by default: D-glucose; oxygen; (1->3)-beta-D-glucan; (R)-carnitine; (R)-lactate; (R)-mevalonate; (R)-pantothenate; (R,R)-2,3-butanediol; (S)-3-methyl-2-oxopentanoate; (S)-lactate; (S)-malate; 1-(sn-glycero-3-phospho)-1D-myo-inositol; 1-acylglycerophosphocholine; 2'-deoxyadenosine; 2'-deoxyguanosine; 2'-deoxyinosine; 2'-deoxyuridine; 2-isopropylmalate; 2-methylbutanal; 2-methylbutanol; 2-methylbutyl acetate; 2-oxoglutarate; 2-phenylethanol; 3-methylbutanal; 4-aminobenzoate; 5-aminolevulinate; 5-formyltetrahydrofolic acid; 7,8-diaminononanoate; 8-amino-7-oxononanoate; 9H-xanthine; acetaldehyde; acetate; adenine; adenosine 3',5'-bismonophosphate; adenosine; allantoate; allantoin; trehalose; alpha-D-glucosamine 6-phosphate; biotin; carbon dioxide; choline; citrate; cytidine; cytosine; D-arabinose; D-fructose; D-galactose; D-galacturonate; D-glucitol; D-mannose; D-ribose; D-xylose; decanoate; deoxycytidine; dTTP; episterol; ergosterol; ethanol; ethanolamine; ethyl acetate; fecosterol; FMN; folate; formate; fumarate; gamma-aminobutyrate; glutathione disulfide; glutathione; glycerol; L-glycine; glycolaldehyde; glyoxylate; guanine; guanosine; hexadecanal; hypoxanthine; indol-3-ylacetaldehyde; inosine; isoamyl acetate; isoamylol; isobutanol; isobutyl acetate; isobutyraldehyde; L-alanine; L-arabinitol; L-arabinose; L-arginine; L-asparagine; L-aspartate; L-cysteine; L-glucitol; L-glutamate; L-glutamine; L-histidine; L-homoserine; L-isoleucine; L-leucine; L-lysine; L-methionine; L-phenylalanine; L-proline; L-serine; L-sorbose; L-threonine; L-tryptophan; L-tyrosine; L-valine; lanosterol; laurate; maltose; myo-inositol; N,N'-diformyldityrosine; nicotinate; NMN; octanoate; ornithine; oxaloacetate; palmitate; palmitoleate; pectin; phenethyl acetate; phenylacetaldehyde; putrescine; pyridoxine; pyruvate; riboflavin; S-adenosyl-L-methionine; S-methyl-L-methionine; sn-glycero-3-phosphocholine; spermidine; spermine; stearate; succinate; sucrose; sulphite; taurine; TDP; thiamine; TMP; thymidine; tryptophol; uracil; urea; uridine; xanthosine; xylitol; zymosterol; 14-demethyllanosterol; ergosta-5,7,22,24(28)-tetraen-3beta-ol.
Boundary reactions, extracellular, closed by default: butyrate; hexanoate; oleate; myristate; raffinose; melibiose; cysteamine; methanol; Ala-Gly; 3-oxalomalate(3-); 6-O-alpha-D-glucopyranosyl-D-fructofuranose; 5-dehydro-D-gluconate; D-tagatose; turanose; D-glucose 6-phosphate; alpha-maltotriose; D-glucose 1-phosphate; methyl alpha-D-glucopyranoside; D-Glucosamine; glycerone; Ala-Gln; Ala-Leu; Gly-Gln; Ala-His; Gly-Asn; Ala-Glu; Gly-Met; Ala-Asp; Gly-Glu; Ala-Thr; Met-Ala; L-citrulline; 2-aminobutanoate; choline phosphate; glycerol 1-phosphate; 2-phospho-D-glyceric acid; GMP; 3-phospho-serine; O-phosphonatooxy-D-serine(2-); diphosphate; triphosphate; phosphoenolpyruvate; N(omega)-phospho-L-arginine; carbamoyl phosphate; O-phosphoethanolamine; cysteamine S-phosphate; guanosine 2'-monophosphate; glycerol 2-phosphate(2-); 3'-GMP; 2-phosphoglycolate; 6-phospho-D-gluconate; D-mannose 6-phosphate; 2',3'-cyclic GMP; O(4)-phospho-L-tyrosine; O-phospho-L-threonine; 3-phosphonato-D-glycerate(3-); adenosine 2'-phosphate; 3'-AMP; 2',3'-cyclic AMP; D-mannose 1-phosphate; AMP; N(alpha)-acetyl-L-methionine; L-Methionine S-oxide; 3-sulfino-L-alanine; N-acetyl-L-cysteine; L-cysteate; 2-hydroxyethane-1-sulfonate; acetoacetate; N-acetyl-L-glutamate; UMP; CMP; thymidine 5'-monophosphate; thymidine 3'-monophosphate; cytidine 2'-phosphate; uridine 2'-phosphate; 3'-UMP; 2',3'-cyclic CMP; 2',3'-cyclic UMP; ethyl hexanoate; ethyl octanoate; ethyl butanoate; hexyl acetate; ethyl decanoate; propanal; propanol; methional; methionol; (4-hydroxyphenyl)acetaldehyde; tyrosol; tyrosyl acetate; methionyl acetate; propyl acetate; ethyl propionate.
Boundary reactions, cytoplasm, leaves the system: biomass.
Boundary reactions, extracellular, enters the system: ammonium; D-glucose; H+; iron(2+); oxygen; phosphate; potassium; sodium; sulphate; H2O; chloride; Cu2(+); Mn(2+); Zn(2+); Mg(2+); Ca(2+).
Boundary reactions, cytoplasm, closed by default: biomass.